Clusters of the STRING functional association network
Organism: Arachis hypogaea

Telomere Extension By Telomerase: A0A444WQC0, A0A444WRB4, A0A444WT52, Ahy_B10g101668, Ahy_B10g104344, Ahy_B09g096127, Ahy_B08g090501, Ahy_B08g090500, Ahy_B07g087377, Ahy_B06g081613, Ahy_B05g078557, Ahy_B05g078525, Ahy_B04g070693, Ahy_B04g072929, Ahy_B03g064682, Ahy_B01g056870, Ahy_A10g048447, Ahy_A10g048444, Ahy_A10g048599, Ahy_A10g048684, Ahy_A09g044303, Ahy_A09g044633, Ahy_A09g045702, Ahy_A09g046323, Ahy_A07g032118, Ahy_A07g032378, Ahy_A07g032375, Ahy_A07g033308, Ahy_A07g034325, Ahy_A05g024447, Ahy_A05g025648, Ahy_A04g019593, Ahy_A04g020458, Ahy_A04g020785, Ahy_A03g011775, Ahy_A03g013144, Ahy_A03g014980, Ahy_A03g014979, Ahy_A02g008268, Ahy_A02g008267, Ahy_A01g002484
Helitron helicase-like domain at N-terminus, and Telomere Extension By Telomerase: A0A444WQC0, A0A444WRB4, Ahy_B10g101668, Ahy_B10g104344, Ahy_B09g096127, Ahy_B05g078525, Ahy_B04g070693, Ahy_B04g072929, Ahy_B03g064682, Ahy_B01g056870, Ahy_A10g048447, Ahy_A10g048444, Ahy_A10g048599, Ahy_A10g048684, Ahy_A09g044303, Ahy_A09g045702, Ahy_A09g046323, Ahy_A07g032118, Ahy_A07g032378, Ahy_A07g033308, Ahy_A07g034325, Ahy_A05g025648, Ahy_A04g019593, Ahy_A04g020785, Ahy_A03g014980, Ahy_A03g014979, Ahy_A02g008268, Ahy_A02g008267, Ahy_A01g002484
Helitron helicase-like domain at N-terminus, and Telomere Extension By Telomerase: A0A444WRB4, Ahy_B10g101668, Ahy_B09g096127, Ahy_B04g070693, Ahy_B04g072929, Ahy_B03g064682, Ahy_B01g056870, Ahy_A10g048447, Ahy_A10g048599, Ahy_A10g048684, Ahy_A09g046323, Ahy_A07g032118, Ahy_A07g032378, Ahy_A07g034325, Ahy_A04g020785, Ahy_A03g014979, Ahy_A02g008268, Ahy_A02g008267
Mixed, incl. Helitron helicase-like domain at N-terminus, and Helicase: Ahy_B09g096127, Ahy_B04g070693, Ahy_B04g072929, Ahy_B03g064682, Ahy_B01g056870, Ahy_A10g048599, Ahy_A09g046323, Ahy_A07g034325, Ahy_A04g020785, Ahy_A03g014979, Ahy_A02g008268, Ahy_A02g008267
Telomere Extension By Telomerase: Ahy_B04g072929, Ahy_A10g048599, Ahy_A09g046323, Ahy_A04g020785, Ahy_A02g008267
Telomere Extension By Telomerase: A0A444WRB4, Ahy_B10g101668, Ahy_A10g048447, Ahy_A10g048684, Ahy_A07g032118, Ahy_A07g032378
Helitron helicase-like domain at N-terminus, and Telomere Extension By Telomerase: A0A444WQC0, Ahy_B10g104344, Ahy_B05g078525, Ahy_A10g048444, Ahy_A09g044303, Ahy_A09g045702, Ahy_A07g033308, Ahy_A05g025648, Ahy_A04g019593, Ahy_A03g014980, Ahy_A01g002484
Helitron helicase-like domain at N-terminus, and Telomere Extension By Telomerase: Ahy_B10g104344, Ahy_A10g048444, Ahy_A09g044303, Ahy_A07g033308, Ahy_A03g014980, Ahy_A01g002484
Telomere Extension By Telomerase: A0A444WQC0, Ahy_B05g078525, Ahy_A09g045702, Ahy_A05g025648, Ahy_A04g019593
Helitron helicase-like domain at N-terminus, and Telomere Extension By Telomerase: A0A444WT52, Ahy_B08g090501, Ahy_B08g090500, Ahy_B07g087377, Ahy_B06g081613, Ahy_B05g078557, Ahy_A09g044633, Ahy_A07g032375, Ahy_A05g024447, Ahy_A04g020458, Ahy_A03g011775, Ahy_A03g013144
Telomere Extension By Telomerase: Ahy_B08g090501, Ahy_B08g090500, Ahy_B05g078557, Ahy_A07g032375, Ahy_A04g020458
Telomere Extension By Telomerase: A0A444WPQ4, Ahy_B03g064909, Ahy_A10g049794, Ahy_A04g020498, Ahy_A03g013792
Receptor-like protein 23-like, and Leucine-rich repeat, typical subtype: Ahy_B10g102363, Ahy_A07g036959, Ahy_A07g037431, Ahy_A03g016534, Ahy_A02g006650
Helitron helicase-like domain at N-terminus, and Telomere Extension By Telomerase: A0A444WPL5, Ahy_B02g058502, Ahy_A09g042589, Ahy_A09g044630, Ahy_A01g002228
Helitron helicase-like domain at N-terminus, and PIF1-like helicase: Ahy_B05g078045, Ahy_B01g052604, Ahy_A10g047729, Ahy_A09g043188, Ahy_A04g020450
Helitron helicase-like domain at N-terminus, and Telomere Extension By Telomerase: Ahy_B10g104831, Ahy_B09g095494, Ahy_B04g072930, Ahy_B02g060731, Ahy_A03g013145
Telomere Extension By Telomerase: Ahy_B05g078100, Ahy_B05g078409, Ahy_B04g072932, Ahy_B03g065604, Ahy_A03g012836
Helicase, and PIF1-like helicase: Ahy_B03g063507, Ahy_A09g043148, Ahy_A09g046324, Ahy_A07g033445, Ahy_A03g015674
Helitron helicase-like domain at N-terminus, and Telomere Extension By Telomerase: Ahy_B09g096172, Ahy_B03g064041, Ahy_B02g058503, Ahy_B02g058501, Ahy_A10g048445, Ahy_A05g024448
Helicase, and PIF1-like helicase: Ahy_B09g095793, Ahy_B09g099505, Ahy_B01g053803, Ahy_A07g034151, Ahy_A02g007498, Ahy_A02g008593
Helicase, and PIF1-like helicase: Ahy_B09g095799, Ahy_B09g099105, Ahy_B09g099557, Ahy_B07g088060, Ahy_B04g071089, Ahy_B02g057233, Ahy_A08g038175, Ahy_A07g032820, Ahy_A07g034526, Ahy_A06g027174, Ahy_A01g001618
Helicase, and PIF1-like helicase: Ahy_B09g099105, Ahy_B04g071089, Ahy_A08g038175, Ahy_A07g032820, Ahy_A06g027174, Ahy_A01g001618
Mixed, incl. Receptor-like protein 23-like, and Leucine Rich Repeat: Ahy_B08g093427, Ahy_B05g074169, Ahy_B03g068276, Ahy_A10g049993, Ahy_A03g010937, Ahy_A02g006639
PIF1-like helicase, and Single-strand binding protein family: A0A444WPU3, Ahy_B10g101829, Ahy_B10g104832, Ahy_B09g098066, Ahy_B08g092614, Ahy_B05g078101, Ahy_B04g070223, Ahy_B03g062992, Ahy_B03g064466, Ahy_B03g064467, Ahy_A07g033068, Ahy_A07g035563, Ahy_A07g035638, Ahy_A05g024419, Ahy_A03g012743, Ahy_A02g007123, Ahy_A02g008078, Ahy_A01g000314
PIF1-like helicase, and Telomere Extension By Telomerase: A0A444WPU3, Ahy_B10g101829, Ahy_B10g104832, Ahy_B05g078101, Ahy_B03g062992, Ahy_B03g064466, Ahy_B03g064467, Ahy_A07g035563, Ahy_A07g035638, Ahy_A05g024419, Ahy_A03g012743, Ahy_A02g007123, Ahy_A02g008078
PIF1-like helicase: Ahy_B10g101829, Ahy_B10g104832, Ahy_B05g078101, Ahy_B03g062992, Ahy_B03g064466, Ahy_A07g035563, Ahy_A05g024419
PIF1-like helicase, and Telomere Extension By Telomerase: Ahy_B06g080260, Ahy_B04g072928, Ahy_A09g042590, Ahy_A07g034754, Ahy_A03g013565, Ahy_A02g007610
Mixed, incl. Rubisco LSMT, substrate-binding domain superfamily, and Mut7-C RNAse domain: Ahy_B10g104836, Ahy_B09g096374, Ahy_B09g097521, Ahy_B08g092631, Ahy_B07g087472, Ahy_B06g085277, Ahy_B05g079158, Ahy_B03g062467, Ahy_B03g062531, Ahy_B03g068128, Ahy_B01g051505, Ahy_B01g055088, Ahy_A09g043186, Ahy_A09g044799, Ahy_A07g032224, Ahy_A06g030161, Ahy_A04g018367, Ahy_A04g018383, Ahy_A03g010804, Ahy_A03g010863, Ahy_A01g001511, Ahy_A01g004130
Rubisco LSMT, substrate-binding domain superfamily, and Mut7-C RNAse domain: Ahy_B09g096374, Ahy_B07g087472, Ahy_B06g085277, Ahy_B05g079158, Ahy_B03g062467, Ahy_B03g062531, Ahy_B01g055088, Ahy_A09g044799, Ahy_A07g032224, Ahy_A06g030161, Ahy_A04g018367, Ahy_A04g018383, Ahy_A03g010804, Ahy_A03g010863, Ahy_A01g001511
Rubisco LSMT, substrate-binding domain superfamily, and Mut7-C RNAse domain: Ahy_B09g096374, Ahy_B07g087472, Ahy_B05g079158, Ahy_B03g062467, Ahy_B03g062531, Ahy_B01g055088, Ahy_A06g030161, Ahy_A04g018367, Ahy_A03g010804, Ahy_A03g010863
Rubisco LSMT, substrate-binding domain superfamily: Ahy_B05g079158, Ahy_B03g062531, Ahy_B01g055088, Ahy_A04g018367, Ahy_A03g010804
AAA domain, and Helicase: Ahy_B10g104836, Ahy_B09g097521, Ahy_B01g051505, Ahy_A09g043186, Ahy_A01g004130
Receptor-like protein 23-like, and Leucine Rich Repeat: Ahy_B07g088800, Ahy_B06g084830, Ahy_A10g050905, Ahy_A08g038096, Ahy_A04g017587
Leucine Rich Repeat: Ahy_B09g097567, Ahy_B09g099399, Ahy_A08g038699, Ahy_A05g021740, Ahy_A02g006641
Mixed, incl. Glycosphingolipid biosynthesis - globo and isoglobo series, and Ethylene-activated signaling pathway: Ahy_B08g090837, Ahy_B07g087370, Ahy_B06g084277, Ahy_B03g064614, Ahy_B01g055817, Ahy_A09g043126, Ahy_A04g020194
Mixed, incl. Disease resistance protein, RPW8-like, and Leucine Rich repeat: Ahy_B09g096262, Ahy_B01g051850, Ahy_A10g051318, Ahy_A05g021901, Ahy_A01g004885
Mixed, incl. GAG-pre-integrase domain, and Reverse transcriptase, RNA-dependent DNA polymerase: Ahy_B10g103423, Ahy_B09g098122, Ahy_B08g090889, Ahy_B06g085995, Ahy_B05g078340, Ahy_B02g061168, Ahy_A07g036454, Ahy_A06g026188, Ahy_A05g021731, Ahy_A05g022102, Ahy_A05g025078, Ahy_A04g021284, Ahy_A03g013750, Ahy_A01g003307
Mixed, incl. Reverse transcriptase, RNA-dependent DNA polymerase, and DDE transposase retroviral integrase sub-family: Ahy_B10g103423, Ahy_B06g085995, Ahy_A04g021284, Ahy_A03g013750, Ahy_A01g003307
GAG-pre-integrase domain, and asparagine-tRNA ligase activity: Ahy_B09g098122, Ahy_B05g078340, Ahy_B02g061168, Ahy_A07g036454, Ahy_A05g025078
Mixed, incl. PPIC-type PPIASE domain, and Peptidyl-threonine modification: Ahy_B03g068852, A0A444WUL7, A0A444WUP9, A0A444WV01, Ahy_B10g101257, Ahy_B10g101809, Ahy_B10g102054, Ahy_B10g103101, Ahy_B10g103885, Ahy_B09g095796, Ahy_B09g097425, Ahy_B07g087994, Ahy_B07g087992, Ahy_B07g087990, Ahy_B06g082071, Ahy_B06g082359, Ahy_B06g083345, Ahy_B06g084383, Ahy_B06g084496, Ahy_B05g075649, Ahy_B05g077012, Ahy_B05g079179, Ahy_B05g079223, Ahy_B03g062948, Ahy_B03g064789, Ahy_B03g065372, Ahy_B03g065379, Ahy_A03g016264, Ahy_B02g060571, Ahy_B02g060575, Ahy_B02g060574, Ahy_B02g061021, Ahy_B01g051415, Ahy_B01g052533, Ahy_B01g053795, Ahy_A10g048928, Ahy_A10g049257, Ahy_A08g038391, Ahy_A08g041302, Ahy_A07g031861, Ahy_A07g036282, Ahy_A06g028279, Ahy_A06g029368, Ahy_A06g029895, Ahy_A05g022661, Ahy_A03g011279, Ahy_A03g015876, Ahy_A02g006895, Ahy_A02g009655, Ahy_A01g002803, Ahy_A01g003989
